MapMan bin: Cell cycle organisation > mitosis and meiosis > sister chromatid separation > cohesin dissociation
Species: Davidia involucrata
Database: MapMan bin assignment (PLAZA 5.0)
Identifier: 13.3.4.4
Parent bin: Cell cycle organisation > mitosis and meiosis > sister chromatid separation
Child terms with annotated genes: Cell cycle organisation > mitosis and meiosis > sister chromatid separation > cohesin dissociation > centromeric cohesion protection factor (PANS1) (1); Cell cycle organisation > mitosis and meiosis > sister chromatid separation > cohesin dissociation > centromeric cohesion protection factor (SGO) (4); Cell cycle organisation > mitosis and meiosis > sister chromatid separation > cohesin dissociation > separase (ESP1) (1)

Cell cycle organisation > mitosis and meiosis > sister chromatid separation > cohesin dissociation > centromeric cohesion protection factor (PANS1) (1):
Dinv36186

Cell cycle organisation > mitosis and meiosis > sister chromatid separation > cohesin dissociation > centromeric cohesion protection factor (SGO) (4):
- Dinv16215
- Dinv29373
- Dinv31245
- Dinv36375

Cell cycle organisation > mitosis and meiosis > sister chromatid separation > cohesin dissociation > separase (ESP1) (1):
Dinv24260
